# Protein export - Infirmifilum uzonense
KEGG pathway thf03060
Organism: Infirmifilum uzonense (Prokaryotes > Archaea > Thermoproteota > Infirmifilum)
Genes are placed on KEGG's reference pathway by orthology. The organism may not use every step.
Class: Genetic Information Processing > Folding, sorting and degradation

Genes
- MA03_00360: hypothetical protein [K03076]
- MA03_06825: signal recognition particle [K03106; EC 3.6.5.4]
- MA03_07890: hypothetical protein [K03110]
- MA03_08160: hypothetical protein [K03105]
- MA03_00630: hypothetical protein [K01551; EC 7.3.2.7, 7.3.-.-]
- MA03_01520: hypothetical protein [K03116]
- MA03_05450: translocase [K03116]
- MA03_00820: hypothetical protein [K03118]
- MA03_00825: hypothetical protein [K03118]
- MA03_03140: hypothetical protein [K03118]
